LPS lipid A biosynthesis in Xenorhabdus kozodoii

Class: Bacterial outer membrane biogenesis. Proteins placed by automatic annotation (unreviewed entries).

Member: UDP-N-acetylglucosamine diphosphorylase (EC 2.7.7.23); glucosamine-1-phosphate N-acetyltransferase (EC 2.3.1.157). Genes: glmU (Xkoz_01191, A0A2D0LEZ0)
  N-acetyl-alpha-D-glucosamine 1-phosphate + UTP + H(+) = UDP-N-acetyl-alpha-D-glucosamine + diphosphate [RHEA:13509]
  alpha-D-glucosamine 1-phosphate + acetyl-CoA = N-acetyl-alpha-D-glucosamine 1-phosphate + CoA + H(+) [RHEA:13725]
